One subsystem of EMBL GEMs Bacillus drentensis FJAT 10044, a genome-scale metabolic model of Bacillus drentensis FJAT 10044: 4 reactions and 6 genes.
The model file names no subsystems; reactions are grouped by the subsystem or pathway that their identifiers have in BiGG, VMH, KEGG or MetaCyc, so a group may be only a fragment of its pathway.

1. 4-hydroxybutanoyl-CoA dehydratase
   4-Hydroxybutanoyl-CoA -> H2O + Vinylacetyl-CoA  (cytosol)
   Genes: A6753_RS15195

2. Butyrate kinase, EC 2.7.2.7
   ATP + Butyrate (n-C4:0) -> ADP + Butanoyl phosphate  (cytosol)
   Genes: WP_066257450.1

3. Phosphate butyryltransferase, EC 2.3.1.19
   Butanoyl-CoA + Phosphate <-> CoA + Butanoyl phosphate  (cytosol)
   Genes: pta or yqiS

4. HCO3 equilibration reaction, EC 4.2.1.1
   CO2 + H2O <-> H+ + Bicarbonate  (cytosol)
   Genes: A6753_RS22410 or A6753_RS17110 (can also be spontaneous)

Genes: A6753_RS15195, WP_066257450.1, A6753_RS22410, A6753_RS17110, pta, yqiS

Subsystem: Butanoate metabolism